Protoporphyrin-IX biosynthesis in Haloferax marinum

Class: Porphyrin-containing compound metabolism. Proteins placed by automatic annotation (unreviewed entries).

Sub-pathway: 5-aminolevulinate from L-glutamyl-tRNA(Glu)
Step 1 of 2: glutamyl-tRNA reductase (EC 1.2.1.70). Genes: hemA (GJR99_12690, A0A6A8GBK7)
  (S)-4-amino-5-oxopentanoate + tRNA(Glu) + NADP(+) = L-glutamyl-tRNA(Glu) + NADPH + H(+) [RHEA:12344]
Step 2 of 2: glutamate-1-semialdehyde 2,1-aminomutase (EC 5.4.3.8). Genes: hemL (GJR99_08890, A0A6A8G7W4)
  (S)-4-amino-5-oxopentanoate = 5-aminolevulinate [RHEA:14265]

Sub-pathway: coproporphyrinogen-III from 5-aminolevulinate
Step 1 of 4: porphobilinogen synthase (EC 4.2.1.24). Genes: hemB (GJR99_08860, A0A6A8G804)
  2 5-aminolevulinate = porphobilinogen + 2 H2O + H(+) [RHEA:24064]
